Pyruvate metabolism - Moellerella wisconsensis
KEGG pathway mwi00620
Organism: Moellerella wisconsensis (Prokaryotes > Bacteria > Enterobacteria > Moellerella)
The steps and any description are KEGG's general ones. This genome's genes are matched to them by orthology.
Class: Metabolism > Carbohydrate metabolism

Pyruvate oxidation, pyruvate => acetyl-CoA (module M00307, complete in this genome):
Step 1: Pyruvate + Thiamin diphosphate => 2-(alpha-Hydroxyethyl)thiamine diphosphate. Pyruvate + Thiamin diphosphate <=> 2-(alpha-Hydroxyethyl)thiamine diphosphate + CO2 (R00014, EC 1.2.4.1). Catalysed by pyruvate dehydrogenase E1 component: aceE (MNY66_11140).
Step 2: 2-(alpha-Hydroxyethyl)thiamine diphosphate + Enzyme N6-(lipoyl)lysine <=> [Dihydrolipoyllysine-residue acetyltransferase] S-acetyldihydrolipoyllysine + Thiamin diphosphate (R03270, EC 1.2.4.1). Catalysed by pyruvate dehydrogenase E1 component: aceE.
Step 3: [Dihydrolipoyllysine-residue acetyltransferase] S-acetyldihydrolipoyllysine <=> Acetyl-CoA + Enzyme N6-(dihydrolipoyl)lysine. Acetyl-CoA + Enzyme N6-(dihydrolipoyl)lysine <=> CoA + [Dihydrolipoyllysine-residue acetyltransferase] S-acetyldihydrolipoyllysine (R02569, EC 2.3.1.12). Catalysed by pyruvate dehydrogenase E2 component (dihydrolipoyllysine-residue acetyltransferase): aceF (MNY66_11135).
Alternative to steps 1-3: Pyruvate => Acetyl-CoA. Pyruvate + CoA + NAD+ <=> Acetyl-CoA + CO2 + NADH + H+ (R00209, EC 1.2.1.104). Catalysed by pyruvate dehydrogenase E1 component: aceE; dihydrolipoyl dehydrogenase: lpdA (MNY66_11130); pyruvate dehydrogenase E2 component (dihydrolipoyllysine-residue acetyltransferase): aceF.
Step 4: Enzyme N6-(dihydrolipoyl)lysine <=> Enzyme N6-(lipoyl)lysine. Enzyme N6-(dihydrolipoyl)lysine + NAD+ <=> Enzyme N6-(lipoyl)lysine + NADH + H+ (R07618, EC 1.8.1.4). Catalysed by dihydrolipoyl dehydrogenase: lpdA.

Phosphate acetyltransferase-acetate kinase pathway, acetyl-CoA => acetate (module M00579, complete in this genome):
Step 1: Acetyl-CoA <=> Acetyl phosphate. Acetyl-CoA + Orthophosphate <=> CoA + Acetyl phosphate (R00230, EC 2.3.1.8). Catalysed by phosphate acetyltransferase: pta (MNY66_09925); putative phosphotransacetylase: MNY66_01665.
Step 2: Acetyl phosphate <=> Acetate. ATP + Acetate <=> ADP + Acetyl phosphate (R00315, EC 2.7.2.1). Catalysed by acetate kinase: ackA (MNY66_09920).

CAM (Crassulacean acid metabolism), dark (module M00168, complete in this genome):
Step 1: Phosphoenolpyruvate + CO2 => Oxaloacetate. Orthophosphate + Oxaloacetate <=> H2O + Phosphoenolpyruvate + CO2 (R00345, EC 4.1.1.31). Catalysed by phosphoenolpyruvate carboxylase: ppc (MNY66_15315).
Step 2: Oxaloacetate <=> (S)-Malate. (S)-Malate + NAD+ <=> Oxaloacetate + NADH + H+ (R00342, EC 1.1.1.37). Catalysed by malate dehydrogenase: mdh (MNY66_14430).

Further reactions:
(S)-Malate <=> Pyruvate + CO2. (S)-Malate + NADP+ <=> Pyruvate + CO2 + NADPH + H+ (R00216, EC 1.1.1.40). Catalysed by malate dehydrogenase (oxaloacetate-decarboxylating)(NADP+): maeB (MNY66_08840), MNY66_01295.
Pyruvate <=> Phosphoenolpyruvate. ATP + Pyruvate + H2O <=> AMP + Phosphoenolpyruvate + Orthophosphate (R00199, EC 2.7.9.2). Catalysed by pyruvate, water dikinase: ppsA (MNY66_06975).
Phosphoenolpyruvate => Pyruvate. ATP + Pyruvate <=> ADP + Phosphoenolpyruvate (R00200, EC 2.7.1.40). Catalysed by pyruvate kinase: pykF (MNY66_07040), pyk (MNY66_07735).
Acetyl phosphate => Acetate. Acetyl phosphate + H2O <=> Acetate + Orthophosphate (R00317, EC 3.6.1.7). Catalysed by acylphosphatase: MNY66_05220.
Acetyl-CoA + Formate <=> Pyruvate. Acetyl-CoA + Formate <=> CoA + Pyruvate (R00212, EC 2.3.1.54). Catalysed by formate C-acetyltransferase: pflB (MNY66_04510).
Acetate <=> Acetyl adenylate. ATP + Acetate <=> Diphosphate + Acetyl adenylate (R00316, EC 6.2.1.1). Catalysed by acetyl-CoA synthetase: acs (MNY66_00265).
Acetyl adenylate <=> Acetyl-CoA. Acetyl adenylate + CoA <=> AMP + Acetyl-CoA (R00236, EC 6.2.1.1). Catalysed by acetyl-CoA synthetase: acs.
Acetyl-CoA => (S)-Malate. (S)-Malate + CoA <=> Acetyl-CoA + H2O + Glyoxylate (R00472, EC 2.3.3.9). Catalysed by malate synthase: aceB (MNY66_01415).
(S)-Malate <=> Pyruvate. (S)-Malate + NAD+ <=> Pyruvate + CO2 + NADH + H+ (R00214, EC 1.1.1.38). Catalysed by malate dehydrogenase (oxaloacetate-decarboxylating): MNY66_04225.
Pyruvate => Acetate. Pyruvate + Ubiquinone + H2O <=> Acetate + Ubiquinol + CO2 (R03145, EC 1.2.5.1). Catalysed by pyruvate dehydrogenase (quinone): poxB (MNY66_00680).
Acetyl-CoA => Malonyl-CoA. ATP + Acetyl-CoA + HCO3- <=> ADP + Orthophosphate + Malonyl-CoA (R00742, EC 6.4.1.2). Catalysed by acetyl-CoA carboxylase, biotin carboxylase subunit: accC (MNY66_02010); acetyl-CoA carboxylase carboxyl transferase subunit alpha: accA (MNY66_02825); acetyl-CoA carboxylase carboxyl transferase subunit beta: accD (MNY66_09970); acetyl-CoA carboxylase biotin carboxyl carrier protein: accB (MNY66_02015); acetyl-CoA/propionyl-CoA/long-chain acyl-CoA carboxylase, biotin carboxylase, biotin carboxyl carrier protein: MNY66_06450.
Acetyl-CoA => alpha-Isopropylmalate. alpha-Isopropylmalate + CoA <=> Acetyl-CoA + 3-Methyl-2-oxobutanoic acid + H2O (R01213, EC 2.3.3.13). Catalysed by 2-isopropylmalate synthase: leuA (MNY66_11315).
Pyruvate <=> (R)-Lactate. (R)-Lactate + Quinone <=> Pyruvate + Hydroquinone (R11591, EC 1.1.5.12). Catalysed by D-lactate dehydrogenase (quinone): dld (MNY66_09465).
(R)-Lactate <=> Pyruvate. (R)-Lactate + NAD+ <=> Pyruvate + NADH + H+ (R00704, EC 1.1.1.28). Catalysed by D-lactate dehydrogenase (quinone): dld; D-lactate dehydrogenase: MNY66_07850.
Oxaloacetate <=> Phosphoenolpyruvate. ATP + Oxaloacetate <=> ADP + Phosphoenolpyruvate + CO2 (R00341, EC 4.1.1.49). Catalysed by phosphoenolpyruvate carboxykinase (ATP): pckA (MNY66_00360).
Phosphoenolpyruvate => Pyruvate. Nucleoside triphosphate + Pyruvate <=> NDP + Phosphoenolpyruvate (R02320, EC 2.7.1.40). Catalysed by pyruvate kinase: pykF, pyk.
(S)-Malate <=> Fumarate. (S)-Malate <=> Fumarate + H2O (R01082, EC 4.2.1.2). Catalysed by fumarate hydratase, class II: fumC (MNY66_08225).
Fumarate => Succinate. Quinone + Succinate <=> Hydroquinone + Fumarate (R02164, EC 1.3.5.1). Catalysed by succinate dehydrogenase flavoprotein subunit: frdA (MNY66_01865); succinate dehydrogenase iron-sulfur subunit: MNY66_01860; succinate dehydrogenase subunit C: frdC (MNY66_01855); succinate dehydrogenase subunit D: frdD (MNY66_01850).
(S)-Malate <=> Oxaloacetate. (S)-Malate + FAD <=> Oxaloacetate + FADH2 (R01257, EC 1.1.5.4). Catalysed by malate dehydrogenase (quinone): mqo (MNY66_13130).
(S)-Lactate => Pyruvate. (S)-Lactate + 2 Ferricytochrome c <=> Pyruvate + 2 Ferrocytochrome c + 2 H+ (R00196, EC 1.1.2.3). Catalysed by L-lactate dehydrogenase (cytochrome): lldD (MNY66_01740).
Ethanol <=> Acetaldehyde. Ethanol + NADP+ <=> Acetaldehyde + NADPH + H+ (R00746, EC 1.1.1.2). Catalysed by alcohol dehydrogenase (NADP+): MNY66_06405.
Acetaldehyde <=> Acetyl-CoA. Acetaldehyde + CoA + NAD+ <=> Acetyl-CoA + NADH + H+ (R00228, EC 1.2.1.10). Catalysed by acetaldehyde dehydrogenase (acetylating): MNY66_01695; acetaldehyde dehydrogenase / alcohol dehydrogenase: adhE (MNY66_08515).
Ethanol <=> Acetaldehyde. Ethanol + NAD+ <=> Acetaldehyde + NADH + H+ (R00754, EC 1.1.1.1). Catalysed by S-(hydroxymethyl)glutathione dehydrogenase / alcohol dehydrogenase: MNY66_13965, frmA (MNY66_16885); acetaldehyde dehydrogenase / alcohol dehydrogenase: adhE; alcohol dehydrogenase, propanol-preferring: adhP (MNY66_07615).
(R)-S-Lactoylglutathione => (R)-Lactate. (R)-S-Lactoylglutathione + H2O <=> Glutathione + (R)-Lactate (R01736, EC 3.1.2.6). Catalysed by hydroxyacylglutathione hydrolase: MNY66_05080, gloB (MNY66_12825).
(R)-Lactaldehyde <=> Methylglyoxal. (R)-Lactaldehyde + NAD+ <=> Methylglyoxal + NADH + H+ (R02527, EC 1.1.1.79). Catalysed by glyoxylate/hydroxypyruvate reductase: ghrA (MNY66_07620).
(R)-S-Lactoylglutathione <=> Methylglyoxal. (R)-S-Lactoylglutathione <=> Glutathione + Methylglyoxal (R02530, EC 4.4.1.5). Catalysed by lactoylglutathione lyase: gloA (MNY66_07100).

Other genes on the map:
ghrB (MNY66_12635): glyoxylate/hydroxypyruvate reductase GhrB [K00090; EC 1.1.1.79, 1.1.1.81, 1.1.1.215]

Compounds on the reference map, across all species:
Pyruvate; Acetyl-CoA; Acetate; Oxaloacetate; Succinate; Formate; Thiamin diphosphate; Phosphoenolpyruvate; Malonyl-CoA; Acetaldehyde; Fumarate; (S)-Malate; (S)-Lactate; Acetyl phosphate; (R)-Lactate; Acetoacetyl-CoA; (S)-Lactaldehyde; Ethanol; Methylglyoxal; (R)-Lactaldehyde; (R)-2-Hydroxybutane-1,2,4-tricarboxylate; (R)-2-Ethylmalate; alpha-Isopropylmalate; Acetylenedicarboxylate; (R)-S-Lactoylglutathione; 2-Hydroxyethylenedicarboxylate; 2-(alpha-Hydroxyethyl)thiamine diphosphate; Acetyl adenylate; 2-Propylmalate; Enzyme N6-(lipoyl)lysine; Enzyme N6-(dihydrolipoyl)lysine; [Dihydrolipoyllysine-residue acetyltransferase] S-acetyldihydrolipoyllysine

Modules complete in this genome:
Phosphate acetyltransferase-acetate kinase pathway, acetyl-CoA => acetate (M00579)
CAM (Crassulacean acid metabolism), dark (M00168)
Pyruvate oxidation, pyruvate => acetyl-CoA (M00307)

Related pathways:
Glycolysis / Gluconeogenesis; Citrate cycle (TCA cycle); Fatty acid biosynthesis; Alanine, aspartate and glutamate metabolism; Glycine, serine and threonine metabolism; Valine, leucine and isoleucine biosynthesis; Lysine biosynthesis; Glyoxylate and dicarboxylate metabolism; Propanoate metabolism; Butanoate metabolism; Nicotinate and nicotinamide metabolism
